Glycolysis in Metabacillus indicus

Class: Carbohydrate degradation. Proteins placed by automatic annotation (unreviewed entries).

Sub-pathway: D-glyceraldehyde 3-phosphate and glycerone phosphate from D-glucose
Step 2 of 4: glucose-6-phosphate isomerase (EC 5.3.1.9). Genes: pgi (GS18_0209975, A0A084H0K8)
  alpha-D-glucose 6-phosphate = beta-D-fructose 6-phosphate [RHEA:11816]
Step 3 of 4: 6-phosphofructokinase (EC 2.7.1.11). Genes: pfkA (GS18_0212780, A0A084GXA7)
  beta-D-fructose 6-phosphate + ATP = beta-D-fructose 1,6-bisphosphate + ADP + H(+) [RHEA:16109]

Sub-pathway: D-glyceraldehyde 3-phosphate from glycerone phosphate
Step 1 of 1: triose-phosphate isomerase (EC 5.3.1.1). Genes: tpiA (GS18_0213360, A0A084GXL0)
  D-glyceraldehyde 3-phosphate = dihydroxyacetone phosphate [RHEA:18585]

Sub-pathway: pyruvate from D-glyceraldehyde 3-phosphate
Step 2 of 5: phosphoglycerate kinase (EC 2.7.2.3). Genes: pgk (GS18_0213365, A0A084GXL1)
  (2R)-3-phosphoglycerate + ATP = (2R)-3-phospho-glyceroyl phosphate + ADP [RHEA:14801]
Step 3 of 5: phosphoglycerate mutase (2,3-diphosphoglycerate-dependent) (EC 5.4.2.11); phosphoglycerate mutase (2,3-diphosphoglycerate-independent) (EC 5.4.2.12). Genes: gpmI (GS18_0213355, A0A084GXK9)
  (2R)-2-phosphoglycerate = (2R)-3-phosphoglycerate [RHEA:15901]
Step 4 of 5: phosphopyruvate hydratase (EC 4.2.1.11). Genes: eno (GS18_0213350, A0A084GXK8)
  (2R)-2-phosphoglycerate = phosphoenolpyruvate + H2O [RHEA:10164]
Step 5 of 5: pyruvate kinase (EC 2.7.1.40). Genes: GS18_0212775 (A0A084GXA6)
  pyruvate + ATP = phosphoenolpyruvate + ADP + H(+) [RHEA:18157]

Not placed at a step:
Other members. Genes: GS18_0213045 (A0A084GXF3)
